Organism: Lupinus albus
Source: MapMan bin assignment (PLAZA 5.0)

Genes assigned to this bin (1):
- Lalb_Chr25g0281441

MapMan bin: External stimuli response > symbiont > symbiosis signalling pathway > NSP1-NSP2 nodulation initiation complex > component NSP1
Identifier: 26.10.1.6.1
Parent bin: External stimuli response > symbiont > symbiosis signalling pathway > NSP1-NSP2 nodulation initiation complex
